Organism: Pseudonocardia petroleophila. Proteins placed by automatic annotation (unreviewed entries).

Sub-pathway: L-methionine from S-methyl-5-thio-alpha-D-ribose 1-phosphate
Step 1 of 6: S-methyl-5-thioribose-1-phosphate isomerase (EC 5.3.1.23). Genes: mtnA (H6H00_05110, A0A7G7MRG5)
  5-(methylsulfanyl)-alpha-D-ribose 1-phosphate = 5-(methylsulfanyl)-D-ribulose 1-phosphate [RHEA:19989]

Pathway: L-methionine biosynthesis via salvage pathway (amino-acid biosynthesis) in Pseudonocardia petroleophila.
